Organism: Sphingobacterium haloxyli. Proteins placed by automatic annotation (unreviewed entries).

Member: ribonucleoside-diphosphate reductase (EC 1.17.4.1). Genes: nrdF (C5745_01635, A0A2S9J981), C5745_01630 (A0A2S9J9D9)
  a 2'-deoxyribonucleoside 5'-diphosphate + [thioredoxin]-disulfide + H2O = a ribonucleoside 5'-diphosphate + [thioredoxin]-dithiol [RHEA:23252]

Pathway: DNA replication (genetic information processing) in Sphingobacterium haloxyli.
